One subsystem of Gut microbiome atlas model msp_0988, a genome-scale metabolic model of unclassified Oscillibacter (metagenomic species pangenome msp_0988): 16 reactions.
The model file names no subsystems; reactions are grouped by the subsystem or pathway that their identifiers have in BiGG, VMH, KEGG or MetaCyc, so a group may be only a fragment of its pathway.

- 2 NAD + CoA + Mevalonic acid ⇌ 2 NADH + 2 H+ + HMG-CoA in the cytosol. (R)-Mevalonate:NAD+ oxidoreductase (CoA-acetylating) (EC 1.1.1.88), no gene assigned.
- ATP + Mevalonic acid → ADP + 5-phosphomevalonate in the cytosol. ATP:(R)-mevalonate 5-phosphotransferase (EC 2.7.1.36), no gene assigned.
- ATP + 5-phosphomevalonate ⇌ ADP + 5-diphosphomevalonate in the cytosol. ATP:(R)-5-phosphomevalonate phosphotransferase (EC 2.7.4.2), no gene assigned.
- ATP + 5-diphosphomevalonate → ADP + Phosphate + CO2 + Isopentenyldiphosphate in the cytosol. ATP:(R)-5-diphosphomevalonate carboxy-lyase (dehydrating) (EC 4.1.1.33), no gene assigned.
- Isopentenyldiphosphate ⇌ DMAPP in the cytosol. Isopentenyl-diphosphate delta3-delta2-isomerase (EC 5.3.3.2), no gene assigned.
- Isopentenyldiphosphate + DMAPP → PPi + Geranyldiphosphate in the cytosol. Dimethylallyl-diphosphate:isopentenyl-diphosphate (EC 2.5.1.1, 2.5.1.10, 2.5.1.29), no gene assigned.
- Isopentenyldiphosphate + Geranyldiphosphate → PPi + Farnesyldiphosphate in the cytosol. Geranyl-diphosphate:isopentenyl-diphosphate geranyltrans-transferase (EC 2.5.1.1, 2.5.1.10, 2.5.1.29), no gene assigned.
- Isopentenyldiphosphate + Farnesyldiphosphate → PPi + Geranylgeranyl diphosphate in the cytosol. trans,trans-Farnesyl-diphosphate:isopentenyl-diphosphate (EC 2.5.1.29), no gene assigned.
- 7 Isopentenyldiphosphate + Farnesyldiphosphate → 7 PPi + all trans Decaprenyl diphosphate in the cytosol. decaprenyl synthase (EC 2.5.1.91), no gene assigned.
- CTP + 2-C-methyl-D-erythritol4-phosphate ⇌ PPi + 4--cytidine5-diphospho-2-C-methyl-D-erythritol in the cytosol. CTP: 2-C-Methyl-D-erythritol 4-phosphate cytidylyltransferase (EC 2.7.7.60), no gene assigned.
- ATP + 4--cytidine5-diphospho-2-C-methyl-D-erythritol ⇌ ADP + 2-phospho-4--cytidine5-diphospho-2-C-methyl-D-erythritol in the cytosol. ATP: 4-(Cytidine 5'-diphospho)-2-C-methyl-D-erythritol (EC 2.7.1.148), no gene assigned.
- CMP + 2-C-methyl-D-erythritol2-4-cyclodiphosphate → 2-phospho-4--cytidine5-diphospho-2-C-methyl-D-erythritol in the cytosol. 2-Phospho-4-(cytidine 5'-diphospho)-2-C-methyl-D-erythritol (EC 4.6.1.12), no gene assigned.
- NADP + 2-C-methyl-D-erythritol4-phosphate ⇌ NADPH + H+ + 1-deoxy-D-xylulose5-phosphate in the cytosol. 1-Deoxy-D-xylulose-5-phosphate isomeroreductase (EC 1.1.1.267), no gene assigned.
- 2-C-methyl-D-erythritol2-4-cyclodiphosphate + 2 Reducedferredoxin ⇌ H2O + 1-Hydroxy-2-methyl-2-butenyl 4-diphosphate + 2 Oxidizedferredoxin in the cytosol. (E)-4-hydroxy-3-methylbut-2-en-1-yl-diphosphate:oxidized ferredoxinoxidoreductase (hydrating) (EC 1.17.7.1), no gene assigned.
- NADPH + H+ + 1-Hydroxy-2-methyl-2-butenyl 4-diphosphate → H2O + NADP + Isopentenyldiphosphate in the cytosol. isopentenyl-diphosphate:NAD(P)+ oxidoreductase (EC 1.17.1.2), no gene assigned.
- NADH + H+ + 1-Hydroxy-2-methyl-2-butenyl 4-diphosphate → H2O + NAD + DMAPP in the cytosol. 1-hydroxy-2-methyl-2-(E)-butenyl 4-diphosphate reductase (dmpp) (EC 1.17.1.2), no gene assigned.

Subsystem: Terpenoid backbone biosynthesis